CTP biosynthesis via de novo pathway in Acromyrmex charruanus

Class: Pyrimidine metabolism. Proteins placed by automatic annotation (unreviewed entries).

Sub-pathway: CTP from UDP
Step 2 of 2: CTP synthase (glutamine hydrolyzing) (EC 6.3.4.2). Genes: Ctpsyn (G6Z76_0012180, A0A836K6C5)
  UTP + L-glutamine + ATP + H2O = CTP + L-glutamate + ADP + phosphate + 2 H(+) [RHEA:26426]
